N-acetylneuraminate degradation in Inquilinus limosus

Class: Amino-sugar metabolism. Proteins placed by automatic annotation (unreviewed entries).

Sub-pathway: D-fructose 6-phosphate from N-acetylneuraminate
Step 3 of 5: N-acylglucosamine-6-phosphate 2-epimerase (EC 5.1.3.9); N-acylmannosamine kinase (EC 2.7.1.60). Genes: nanE (BWR60_06265, A0A211ZS12)
  an N-acyl-D-glucosamine 6-phosphate = an N-acyl-D-mannosamine 6-phosphate [RHEA:23932]
  an N-acyl-D-mannosamine + ATP = an N-acyl-D-mannosamine 6-phosphate + ADP + H(+) [RHEA:23832]
